# Photosynthesis > photophosphorylation > cytochrome b6/f complex > assembly > assembly factor (HCF222)

Organism: Aquilegia oxysepala
Source: MapMan bin assignment (PLAZA 5.0)

Genes assigned to this bin (1):
- Aqoxy3G00539

Identifier: 1.1.2.9.4
Parent bin: Photosynthesis > photophosphorylation > cytochrome b6/f complex > assembly
